DNA damage response > nucleotide excision repair (NER) > multi-functional TFIIh complex > core module > subunit TFB2
Vaccinium macrocarpon, MapMan bin assignment (PLAZA 5.0)

Identifier: 14.6.3.2.5
Parent bin: DNA damage response > nucleotide excision repair (NER) > multi-functional TFIIh complex > core module

Genes assigned to this bin (1):
- vmacro15900
